DTDP-L-rhamnose biosynthesis in Rhizobium freirei PRF 81

Class: Carbohydrate biosynthesis. Proteins placed by automatic annotation (unreviewed entries).

Member: dTDP-4-dehydrorhamnose 3,5-epimerase (EC 5.1.3.13). Genes: RHSP_06119 (N6UXY6)
  dTDP-4-dehydro-6-deoxy-alpha-D-glucose = dTDP-4-dehydro-beta-L-rhamnose [RHEA:16969]
Member: dTDP-4-dehydrorhamnose reductase (EC 1.1.1.133). Genes: RHSP_06136 (N6TYZ8)
  dTDP-beta-L-rhamnose + NADP(+) = dTDP-4-dehydro-beta-L-rhamnose + NADPH + H(+) [RHEA:21796]
